# Lactococcus lactis subsp. lactis KMGR2-43

Carbohydrate-active enzymes of this genome, by CAZy family (locus or protein name [GenBank protein]).
Taxonomy ID: 1360
Lineage: cellular organisms; Bacteria; Bacillati; Bacillota; Bacilli; Lactobacillales; Streptococcaceae; Lactococcus; Lactococcus lactis
Glycoside Hydrolases (GH) in 41 proteins; GlycosylTransferases (GT) in 29 proteins; Carbohydrate Esterases (CE) in 6 proteins; Auxiliary Activitys (AA) in 1 proteins; Carbohydrate-Binding Modules (CBM) in 9 proteins

GH1 (7): QYH60_06685 [WKB49693.1]; QYH60_01840 [WKB48815.1]; QYH60_10990 [WKB48168.1]; QYH60_00360 [WKB48534.1]; QYH60_07870 [WKB47569.1]; QYH60_08305 [WKB47652.1]; QYH60_08015 [WKB47598.1]
GH2 (1): QYH60_04925 [WKB49366.1]
GH3 (1): QYH60_00175 [WKB48499.1]
GH8 (1): QYH60_08625 [WKB47714.1]
GH13 (5): QYH60_06635 [WKB49738.1]; QYH60_06650 [WKB49686.1]; QYH60_06645 [WKB49685.1]; QYH60_07855 [WKB49744.1]; QYH60_08895 [WKB47767.1]
GH18+CBM5 (1): QYH60_05085 [WKB49394.1]
GH20 (1): QYH60_07850 [WKB47566.1]
GH23 (1): QYH60_12285 [WKB48412.1]
GH25 (2): QYH60_01630 [WKB48775.1]; QYH60_09680 [WKB47916.1]
GH32 (1): QYH60_11835 [WKB48331.1]
GH38 (1): QYH60_07830 [WKB47562.1]
GH43+CBM91 (1): QYH60_07770 [WKB47552.1]
GH65 (2): QYH60_06655 [WKB49687.1]; QYH60_00295 [WKB48522.1]
GH67 (1): QYH60_08635 [WKB47716.1]
GH73 (1): QYH60_08240 [WKB47639.1]
GH73+CBM50+CBM50+CBM50 (2): QYH60_00100 [WKB48485.1]; QYH60_01380 [WKB48726.1]
GH77 (1): QYH60_11590 [WKB48284.1]
GH85+CBM32 (1): QYH60_07860 [WKB47567.1]
GH92 (1): QYH60_07815 [WKB47560.1]
GH113 (1): QYH60_08280 [WKB47647.1]
GH115 (1): QYH60_08620 [WKB47713.1]
GH125 (1): QYH60_07825 [WKB49743.1]
GH170 (2): QYH60_01860 [WKB48819.1]; QYH60_09730 [WKB47925.1]
GHnc (1): QYH60_05765 [WKB49515.1]
GT2 (13): QYH60_10710 [WKB48113.1]; QYH60_11910 [WKB48345.1]; QYH60_01695 [WKB48787.1]; QYH60_01715 [WKB48791.1]; QYH60_08030 [WKB47601.1]; QYH60_10495 [WKB48071.1]; QYH60_02090 [WKB48863.1]; QYH60_01650 [WKB48778.1]; QYH60_10510 [WKB48074.1]; QYH60_02265 [WKB48896.1]; QYH60_08820 [WKB47752.1]; QYH60_10515 [WKB48075.1]; QYH60_10105 [WKB47997.1]
GT4 (7): QYH60_01665 [WKB48781.1]; QYH60_03485 [WKB49092.1]; QYH60_03490 [WKB49093.1]; QYH60_01655 (fragment) [WKB48779.1]; QYH60_01720 [WKB48792.1]; QYH60_08050 (Asp1) [WKB47605.1]; QYH60_08055 (Asp1) [WKB47606.1]
GT5 (1): QYH60_11575 (GlgA) [WKB48281.1]
GT28 (1): QYH60_07265 (MurG) [WKB47455.1]
GT35 (1): QYH60_11570 [WKB48280.1]
GT51 (3): QYH60_00090 [WKB49705.1]; QYH60_00595 [WKB48579.1]; QYH60_03875 [WKB49166.1]
GT119 (3): QYH60_10665 [WKB48104.1]; QYH60_10615 [WKB48094.1]; QYH60_11965 [WKB48356.1]
CE4 (3): QYH60_11905 [WKB48344.1]; QYH60_01320 [WKB48716.1]; QYH60_08630 [WKB47715.1]
CE7 (1): QYH60_08275 [WKB47646.1]
CE9 (1): QYH60_08380 (NagA) [WKB47667.1]
CE20 (1): QYH60_08595 [WKB47708.1]
AA10 (1): QYH60_05080 [WKB49393.1]
CBM34+GH13 (2): QYH60_06630 [WKB49683.1]; QYH60_11565 [WKB48279.1]
CBM48+GH13 (1): QYH60_01990 [WKB48844.1]
CBM50 (1): QYH60_10525 [WKB48077.1]